A KEGG organism pathway
Organism: Mycolicibacterium brumae (Prokaryotes > Bacteria > Actinomycetota > Mycolicibacterium)
Derived from the reference map by orthology, which does not show that the pathway is active here.

Reaction sequence 1
1. Acetyl-CoA <=> Acetyl phosphate. Acetyl-CoA + Orthophosphate <=> CoA + Acetyl phosphate (R00230, EC 2.3.1.8). Catalysed by phosphate acetyltransferase: pta (L2Z93_003488).
2. Acetyl phosphate <=> Acetate. ATP + Acetate <=> ADP + Acetyl phosphate (R00315, EC 2.7.2.1). Catalysed by acetate kinase: L2Z93_003487.

Further reactions
- L-Cysteate => Taurine. L-Cysteate <=> Taurine + CO2 (R01682, EC 4.1.1.15). Catalysed by glutamate decarboxylase: L2Z93_003125.
- 2-Oxoglutarate + Taurine => L-Glutamate + Sulfoacetaldehyde. Taurine + 2-Oxoglutarate <=> Sulfoacetaldehyde + L-Glutamate (R01684, EC 2.6.1.55). Catalysed by taurine---2-oxoglutarate transaminase: L2Z93_003733.
- L-Glutamate => 2-Oxoglutarate. L-Glutamate + NAD+ + H2O <=> 2-Oxoglutarate + Ammonia + NADH + H+ (R00243, EC 1.4.1.2). Catalysed by glutamate dehydrogenase: L2Z93_002549.
- 3-Sulfino-L-alanine => Hypotaurine. 3-Sulfino-L-alanine <=> Hypotaurine + CO2 (R02466, EC 4.1.1.15). Catalysed by glutamate decarboxylase: L2Z93_003125.

Compounds on the reference map, across all species
Pyruvate; Acetyl-CoA; L-Glutamate; 2-Oxoglutarate; Acetate; L-Alanine; Acetaldehyde; Sulfite; L-Cysteine; Acetyl phosphate; Taurine; L-Cysteate; Hypotaurine; Sulfoacetaldehyde; 3-Sulfino-L-alanine; Cysteamine; Taurocyamine; N-Phosphotaurocyamine; Taurocholate; 2-Hydroxyethanesulfonate; 5-L-Glutamyl-taurine; Aminoacetaldehyde; Sulfoacetate; Sulfoacetyl-CoA

Name of this pathway: Taurine and hypotaurine metabolism - Mycolicibacterium brumae
KEGG pathway mbrm00430
Class: Metabolism > Metabolism of other amino acids

Modules complete in this genome
- Phosphate acetyltransferase-acetate kinase pathway, acetyl-CoA => acetate (M00579)

Related pathways
- Cysteine and methionine metabolism; Cyanoamino acid metabolism; Glutathione metabolism; Pyruvate metabolism; Sulfur metabolism
